Phospholipid biosynthesis in Gimibacter soli 6D33

Genome GCF_028463845.1 (Alphaproteobacteria); 6 of 8 orthologous groups present.

- PlsC, 1-acyl-sn-glycerol-3-phosphate acyltransferase (COG0204; EC 2.3.1.51): PH603_RS00545 (WP_289503965.1, 304 aa), PH603_RS00865 (WP_289504026.1, 256 aa), PH603_RS08755 (WP_289501919.1, 194 aa)
- CdsA, CDP-diglyceride synthetase (COG0575; EC 2.7.7.41): PH603_RS08670 (WP_289501893.1, 270 aa)
- Cls, Phosphatidylserine/phosphatidylglycerophosphate/cardiolipin synthase (COG1502; EC 2.7.8.8): PH603_RS01670 (WP_289504185.1, 489 aa)
- Psd, Phosphatidylserine decarboxylase (COG0688; EC 4.1.1.65): PH603_RS09250 (WP_289505648.1, 217 aa)
- PgsA, Phosphatidylglycerophosphate synthase (COG0558; EC 2.7.8.5): PH603_RS06775 (WP_289505277.1, 194 aa)
- PgpA, Phosphatidylglycerophosphatase A (COG1267; EC 3.1.3.27): PH603_RS10325 (WP_289502443.1, 167 aa)
Not found in this genome: PlsB (COG2937), PgpB (COG0671)
